# Amino acid metabolism > biosynthesis > shikimate family > tryptophan > anthranilate synthase heterodimer > subunit alpha

Organism: Panicum hallii
Source: MapMan bin assignment (PLAZA 5.0)

Genes assigned to this bin (2):
- Pahal.9G026000
- Pahal.9G521900

Identifier: 4.1.5.3.1.1
Parent bin: Amino acid metabolism > biosynthesis > shikimate family > tryptophan > anthranilate synthase heterodimer
